# Caprolactam degradation - Erwinia pyrifoliae DSM 12163
KEGG pathway epr00930
Organism: Erwinia pyrifoliae DSM 12163 (Prokaryotes > Bacteria > Enterobacteria > Erwinia)
Projected from a reference pathway through KEGG orthologs, so not all of it need apply to this organism.
Class: Metabolism > Xenobiotics biodegradation and metabolism

Reactions:
* epsilon-Caprolactone => 6-Hydroxyhexanoic acid. epsilon-Caprolactone + H2O <=> 6-Hydroxyhexanoic acid (R03751, EC 3.1.1.17). Catalysed by gluconolactonase: gnl (EPYR_03831).
* 5-Carboxy-2-pentenoyl-CoA => (3S)-3-Hydroxyadipyl-CoA. 5-Carboxy-2-pentenoyl-CoA + H2O <=> (3S)-3-Hydroxyadipyl-CoA (R06942, EC 4.2.1.17). Catalysed by 3-hydroxyacyl-CoA dehydrogenase / enoyl-CoA hydratase / 3-hydroxybutyryl-CoA epimerase: fadJ (EPYR_01280); 3-hydroxyacyl-CoA dehydrogenase / enoyl-CoA hydratase / 3-hydroxybutyryl-CoA epimerase / enoyl-CoA isomerase: fadB (EPYR_00243).
* (3S)-3-Hydroxyadipyl-CoA => 3-Oxoadipyl-CoA. (3S)-3-Hydroxyadipyl-CoA + NAD+ <=> 3-Oxoadipyl-CoA + NADH + H+ (R06941, EC 1.1.1.35). Catalysed by 3-hydroxyacyl-CoA dehydrogenase / enoyl-CoA hydratase / 3-hydroxybutyryl-CoA epimerase: fadJ; 3-hydroxyacyl-CoA dehydrogenase / enoyl-CoA hydratase / 3-hydroxybutyryl-CoA epimerase / enoyl-CoA isomerase: fadB.
